Adenosylcobalamin biosynthesis in Mycobacterium syngnathidarum

Class: Cofactor biosynthesis. Proteins placed by automatic annotation (unreviewed entries).

Sub-pathway: cob(II)yrinate a,c-diamide from precorrin-2 (aerobic route)
Step 9 of 10: hydrogenobyrinic acid a,c-diamide synthase (glutamine-hydrolyzing) (EC 6.3.5.9). Genes: cobB (BKG61_06260, A0A1Q9WAA2)
  hydrogenobyrinate + 2 L-glutamine + 2 ATP + 2 H2O = hydrogenobyrinate a,c-diamide + 2 L-glutamate + 2 ADP + 2 phosphate + 2 H(+) [RHEA:12544]

Sub-pathway: adenosylcobalamin from cob(II)yrinate a,c-diamide
Step 2 of 7: corrinoid adenosyltransferase (EC 2.5.1.17). Genes: BKG61_26770 (A0A1Q9WBE3)
  2 cob(II)yrinate a,c diamide + reduced [electron-transfer flavoprotein] + 2 ATP = 2 adenosylcob(III)yrinate a,c-diamide + 2 triphosphate + oxidized [electron-transfer flavoprotein] + 3 H(+) [RHEA:11528]
  2 cob(II)alamin + reduced [electron-transfer flavoprotein] + 2 ATP = 2 adenosylcob(III)alamin + 2 triphosphate + oxidized [electron-transfer flavoprotein] + 3 H(+) [RHEA:28671]
Step 5 of 7: adenosylcobinamide-phosphate guanylyltransferase (EC 2.7.7.62); adenosylcobinamide kinase (EC 2.7.1.156). Genes: BKG61_00625 (A0A1Q9WDY3)
  adenosylcob(III)inamide phosphate + GTP + H(+) = adenosylcob(III)inamide-GDP + diphosphate [RHEA:22712]
  adenosylcob(III)inamide + ATP = adenosylcob(III)inamide phosphate + ADP + H(+) [RHEA:15769]
  adenosylcob(III)inamide + GTP = adenosylcob(III)inamide phosphate + GDP + H(+) [RHEA:15765]
Step 7 of 7: adenosylcobinamide-GDP ribazoletransferase (EC 2.7.8.26). Genes: cobS (BKG61_00635, A0A1S1KM20)
  alpha-ribazole + adenosylcob(III)inamide-GDP = adenosylcob(III)alamin + GMP + H(+) [RHEA:16049]
  alpha-ribazole 5'-phosphate + adenosylcob(III)inamide-GDP = adenosylcob(III)alamin 5'-phosphate + GMP + H(+) [RHEA:23560]

Not placed at a step:
Other members. Genes: BKG61_23490 (A0A1Q9WB00), BKG61_23470 (A0A1Q9WB14), cobD (BKG61_00855, A0A1Q9WDT6), BKG61_23475 (A0A1S1JVB4), BKG61_23495 (A0A1S1JVC5), BKG61_23465 (A0A1S1JVJ7), cobQ (BKG61_06350, A0A1S1KFE3)
